A KEGG organism pathway
Organism: Pseudofrankia inefficax (Prokaryotes > Bacteria > Actinomycetota > Pseudofrankia)
Genes are placed on KEGG's reference pathway by orthology. The organism may not use every step.

Reactions:
Chloroacetaldehyde => Chloroacetic acid. Chloroacetaldehyde + NAD+ + H2O <=> Chloroacetic acid + NADH + H+ (R05286, EC 1.2.1.3). Catalysed by aldehyde dehydrogenase (NAD+): FraEuI1c_1410, FraEuI1c_4431, FraEuI1c_5500, FraEuI1c_5996, FraEuI1c_3390, FraEuI1c_3394, FraEuI1c_1455, FraEuI1c_3306, FraEuI1c_3854, FraEuI1c_4443, FraEuI1c_4134, FraEuI1c_4176, FraEuI1c_4311, FraEuI1c_4321, FraEuI1c_4365, FraEuI1c_2537, FraEuI1c_2845, FraEuI1c_2858, FraEuI1c_3977, FraEuI1c_3413, FraEuI1c_3320, FraEuI1c_3336, FraEuI1c_5102, FraEuI1c_5307, FraEuI1c_5483, FraEuI1c_5398, FraEuI1c_5418.
Chloroacetic acid => Glycolate. Chloroacetic acid + H2O <=> Glycolate + Hydrochloric acid (R05287, EC 3.8.1.3). Catalysed by haloacetate dehalogenase: FraEuI1c_6548, FraEuI1c_4110.
trans-3-Chloro-2-propene-1-ol => trans-3-Chloroallyl aldehyde. trans-3-Chloro-2-propene-1-ol + NAD+ <=> trans-3-Chloroallyl aldehyde + NADH + H+ (R05233, EC 1.1.1.1). Catalysed by alcohol dehydrogenase: FraEuI1c_4356; S-(hydroxymethyl)glutathione dehydrogenase / alcohol dehydrogenase: FraEuI1c_5462, FraEuI1c_3326; alcohol dehydrogenase, propanol-preferring: FraEuI1c_5990, FraEuI1c_6870, FraEuI1c_1885.
trans-3-Chloroallyl aldehyde => trans-3-Chloroacrylic acid. trans-3-Chloroallyl aldehyde + H2O <=> trans-3-Chloroacrylic acid + 2 H+ (R05237, EC 1.2.1.3). Catalysed by aldehyde dehydrogenase (NAD+): FraEuI1c_1410, FraEuI1c_4431, FraEuI1c_5500, FraEuI1c_5996, FraEuI1c_3390, FraEuI1c_3394, FraEuI1c_1455, FraEuI1c_3306, FraEuI1c_3854, FraEuI1c_4443, FraEuI1c_4134, FraEuI1c_4176, FraEuI1c_4311, FraEuI1c_4321, FraEuI1c_4365, FraEuI1c_2537, FraEuI1c_2845, FraEuI1c_2858, FraEuI1c_3977, FraEuI1c_3413, FraEuI1c_3320, FraEuI1c_3336, FraEuI1c_5102, FraEuI1c_5307, FraEuI1c_5483, FraEuI1c_5398, FraEuI1c_5418.
cis-3-Chloro-2-propene-1-ol => cis-3-Chloroallyl aldehyde. cis-3-Chloro-2-propene-1-ol + NAD+ <=> cis-3-Chloroallyl aldehyde + NADH + H+ (R05234, EC 1.1.1.1). Catalysed by alcohol dehydrogenase: FraEuI1c_4356; S-(hydroxymethyl)glutathione dehydrogenase / alcohol dehydrogenase: FraEuI1c_5462, FraEuI1c_3326; alcohol dehydrogenase, propanol-preferring: FraEuI1c_5990, FraEuI1c_6870, FraEuI1c_1885.
cis-3-Chloroallyl aldehyde => cis-3-Chloroacrylic acid. cis-3-Chloroallyl aldehyde + H2O <=> cis-3-Chloroacrylic acid + 2 H+ (R05238, EC 1.2.1.3). Catalysed by aldehyde dehydrogenase (NAD+): FraEuI1c_1410, FraEuI1c_4431, FraEuI1c_5500, FraEuI1c_5996, FraEuI1c_3390, FraEuI1c_3394, FraEuI1c_1455, FraEuI1c_3306, FraEuI1c_3854, FraEuI1c_4443, FraEuI1c_4134, FraEuI1c_4176, FraEuI1c_4311, FraEuI1c_4321, FraEuI1c_4365, FraEuI1c_2537, FraEuI1c_2845, FraEuI1c_2858, FraEuI1c_3977, FraEuI1c_3413, FraEuI1c_3320, FraEuI1c_3336, FraEuI1c_5102, FraEuI1c_5307, FraEuI1c_5483, FraEuI1c_5398, FraEuI1c_5418.

This pathway is Chloroalkane and chloroalkene degradation - Pseudofrankia inefficax.
KEGG pathway fri00625
Class: Metabolism > Xenobiotics biodegradation and metabolism
